Atrazine degradation in Thermococcus sp. AM4
Subsystem of Path2Models BMID000000141656, a genome-scale metabolic model of Thermococcus sp. AM4. It holds 1 reaction and 2 genes.
The model assigns no subsystems; reactions are grouped by the KEGG pathway of their KEGG reaction, so a group may be only a fragment of its pathway. Arrows are two-way because the pipeline did not curate directions.

- 3 H(+) + urea-1-carboxylate + H2O <=> 2 CO(2) + 2 NH4(+) in the intracellular. urea-1-carboxylate amidohydrolase (EC 3.5.1.54), encoded by MetaCyc_GJBA_639_MONOMER or MetaCyc_GJBA_640_MONOMER.